Nutrient uptake > metal homeostasis > iron > regulation > bHLH-IVa-class iron homeostasis regulator
Trochodendron aralioides, MapMan bin assignment (PLAZA 5.0)

Identifier: 25.4.2.1.7
Parent bin: Nutrient uptake > metal homeostasis > iron > regulation

Genes assigned to this bin (9):
TAR376G0520, TAR376G1109, TAR376G1164, TAR381G1653, TAR381G1681, TAR625G0050, TAR625G0194, TAR625G1117, TAR628G0521
